Organism: Hominimerdicola alba SY3. Proteins placed by automatic annotation (unreviewed entries).

Sub-pathway: spermidine from putrescine
Step 1 of 1: spermidine synthase (EC 2.5.1.16). Genes: speE (RASY3_07795, A0A011VWS2)
  S-adenosyl 3-(methylsulfanyl)propylamine + putrescine = S-methyl-5'-thioadenosine + spermidine + H(+) [RHEA:12721]

Pathway: spermidine biosynthesis (amine and polyamine biosynthesis) in Hominimerdicola alba SY3.
